Organism: Canis familiaris

Inferred computationally, by protein orthology, from the curated human pathway; names of forms and residue numbers follow that pathway's proteins.

Steps (the source gives no order):

Step 1: SENP1,2,5 proteolytically process SUMO3
Homologues of SUMO3(1-103) -> Homologues of SUMO3
Takes place in: nucleoplasm
Catalysed by: SENP1,2,5, SUMO-specific endopeptidase activity
Where:
  Homologues of SUMO3(1-103) = any of SUMO2(1-103), SUMO3(1-103)
  Homologues of SUMO3 = any of SUMO2(1-92), SUMO3(1-92)
  SENP1,2,5 = any of SENP1, SENP2, SENP5
PMID: 14563852, 15487983, 12192048, 16608850, 16253240, 16738331, 17591783, 11896061, 16738315

Step 2: SENP1,2,5 proteolytically process SUMO1
SUMO1(2-101) -> SUMO1
Takes place in: nucleoplasm
Catalysed by: SENP1,2,5, SUMO-specific endopeptidase activity
PMID: 14563852, 15487983, 12192048, 16253240, 16738331, 17591783, 11896061
Leads on, in another pathway, to: Conjugation of SUMO1 to UBA2:SAE1

Step 3: SENP1,2,5 proteolytically process SUMO2
SUMO3(1-95) -> SUMO3(1-93)
Takes place in: nucleoplasm
Catalysed by: SENP1,2,5, SUMO-specific endopeptidase activity
PMID: 14563852, 15487983, 12192048, 16608850, 16253240, 16738331, 17591783, 11896061, 16738315

Genes (6): SENP1, SENP2, SENP5, SUMO1, SUMO2, SUMO3

Pathway: SUMO is proteolytically processed
Reactome R-CFA-3065679

Parent pathway: Processing and activation of SUMO

PMID: 14563852, 12192048, 20674646, 21102611, 16608850, 16253240, 16738331, 17591783, 19923268, 11896061, 20462400, 16738315